2710587.3 (emmamglass/ProbioticsAndWomensHealth): Caprolactam degradation
Organism: Pseudomonas iridis
5 reactions and 14 genes.
The model file names no subsystems; reactions are grouped by the subsystem or pathway that their identifiers have in BiGG, VMH, KEGG or MetaCyc, so a group may be only a fragment of its pathway.
Gene identifiers with a prefix, such as pkr:AYO71_12120, appear to be sequence matches in KEGG and can belong to other species.

1. N-cyclohexylformamide hydro-lyase, EC 4.2.1.103
   N-Cyclohexylformamide + H+ <-> Cyclohexyl isocyanide + H2O  (cytosol)
   Genes: pkr:AYO71_12120 or mgro:FZ046_10180 or afi:Acife_1491 or lrz:BJI69_17595 or tgr:Tgr7_1680 or mtw:CQW49_17635

2. Cyclohexanone,Nadph:Oxygen Oxidoreductase (6-Hydroxylating 1,2-Lactonizing), EC 1.14.13.22
   Cyclohexanone + NADPH + O2 + H+ -> 2-Oxepanone + H2O + NADP  (cytosol)
   Genes: aci:ACIAD2339

3. epsilon-Caprolactone lactonohydrolase, EC 3.1.1.-, 3.1.1.17
   2-Oxepanone + H2O -> 6-Hydroxyhexanoate + H+  (cytosol)
   Genes: lmoi:VV02_16325 or ssil:SOLI23_01005 or mhey:H2LOC_009330 or achb:DVB37_14800 or pfo:Pfl01_2803 or lmoi:VV02_08280

4. rxn04472, EC 1.14.13.22
   2-Hydroxycyclohexan-1-one + NADPH + O2 + H+ -> 1-Oxa-2-oxo-3-hydroxycycloheptane + H2O + NADP  (cytosol)
   Genes: aci:ACIAD2339

5. 6-Oxohexanoate:NADP oxidoreductase, EC 1.2.1.4, 1.2.1.63
   6-Oxohexanoate + H2O + NADP <-> Adipate + NADPH + 2 H+  (cytosol)
   Genes: sals:SLNWT_3889